Coenzyme metabolism > pyridoxalphosphate biosynthesis > salvage biosynthetic pathway > pyridoxal kinase (SNO1/SOS4)
Spirodela polyrhiza, MapMan bin assignment (PLAZA 5.0)

Identifier: 7.7.2.1
Parent bin: Coenzyme metabolism > pyridoxalphosphate biosynthesis > salvage biosynthetic pathway

Genes assigned to this bin (1):
- Spipo8G0061300
